Prephenate biosynthesis in Streptomyces puniciscabiei

Class: Metabolic intermediate biosynthesis. Proteins placed by automatic annotation (unreviewed entries).

Other members. Genes: FB563_1111 (A0A542UAR7)
